# Valine, leucine and isoleucine biosynthesis - Peptoniphilus harei
KEGG pathway phar00290
Organism: Peptoniphilus harei (Prokaryotes > Bacteria > other Bacillota > Peptoniphilus)
Genes are placed on KEGG's reference pathway by orthology. The organism may not use every step.
Class: Metabolism > Amino acid metabolism

Reactions:
3-Methyl-2-oxobutanoic acid => L-Valine. L-Valine + 2-Oxoglutarate <=> 3-Methyl-2-oxobutanoic acid + L-Glutamate (R01214, EC 2.6.1.42). Catalysed by branched-chain amino acid aminotransferase: ilvE (NCTC13077_00224).
(S)-3-Methyl-2-oxopentanoic acid => L-Isoleucine. L-Isoleucine + 2-Oxoglutarate <=> (S)-3-Methyl-2-oxopentanoic acid + L-Glutamate (R02199, EC 2.6.1.42). Catalysed by branched-chain amino acid aminotransferase: ilvE.
L-Threonine => 2-Oxobutanoate. L-Threonine <=> 2-Oxobutanoate + Ammonia (R00996, EC 4.3.1.19). Catalysed by threonine dehydratase: tdcB_1 (NCTC13077_00131), tdcB_2 (NCTC13077_00460).
L-Leucine <=> 4-Methyl-2-oxopentanoate. L-Leucine + 2-Oxoglutarate <=> 4-Methyl-2-oxopentanoate + L-Glutamate (R01090, EC 2.6.1.42). Catalysed by branched-chain amino acid aminotransferase: ilvE.
